Protein modification > phosphorylation > TKL protein kinase superfamily > protein kinase (LRR-I)
Elaeis guineensis, MapMan bin assignment (PLAZA 5.0)

Identifier: 18.4.1.1
Parent bin: Protein modification > phosphorylation > TKL protein kinase superfamily

Genes assigned to this bin (1):
- p5.00_sc01180_p0002
